Lipoprotein biosynthesis (diacylglyceryl transfer) in Spirosoma agri

Class: Protein modification. Proteins placed by automatic annotation (unreviewed entries).

Member: phosphatidylglycerol--prolipoprotein diacylglyceryl transferase (EC 2.5.1.145). Genes: lgt (GK091_07540, A0A6M0IEM3)
  L-cysteinyl-[prolipoprotein] + a 1,2-diacyl-sn-glycero-3-phospho-(1'-sn-glycerol) = an S-1,2-diacyl-sn-glyceryl-L-cysteinyl-[prolipoprotein] + sn-glycerol 1-phosphate + H(+) [RHEA:56712]
